Heparan sulfate biosynthesis in Galbula dea

Class: Glycan metabolism. Proteins placed by automatic annotation (unreviewed entries).

Member: [heparan sulfate]-glucosamine N-sulfotransferase (EC 2.8.2.8). Genes: Ndst1 (GALDEA_R00703, A0A7K9TJ10)
  alpha-D-glucosaminyl-[heparan sulfate](n) + 3'-phosphoadenylyl sulfate = N-sulfo-alpha-D-glucosaminyl-[heparan sulfate](n) + adenosine 3',5'-bisphosphate + 2 H(+) [RHEA:21980]
Member: protein xylosyltransferase (EC 2.4.2.26). Genes: Xylt2 (GALDEA_R08800, A0A7K9SE89), Xylt1 (GALDEA_R04656, A0A7K9T8W7)
  L-seryl-[protein] + UDP-alpha-D-xylose = 3-O-(beta-D-xylosyl)-L-seryl-[protein] + UDP + H(+) [RHEA:50192]
Other members. Genes: Ndst4 (GALDEA_R06302, A0A7K9SNQ8), Ndst2 (GALDEA_R06815, A0A7K9T8L7)
